Biotin biosynthesis in Spirochaeta africana DSM 8902

Genome GCF_000242595.2 (Spirochaetota); 2 of 8 orthologous groups present.

- UbiE, Ubiquinone/menaquinone biosynthesis C-methylase UbiE/MenG (COG2226): SPIAF_RS04945 (WP_014455076.1, 232 aa), SPIAF_RS15125 (WP_014456495.1, 255 aa)
- BirA2, Biotin-protein ligase (COG0340; EC 6.3.4.15): SPIAF_RS14785 (WP_014455380.1, 247 aa)
Not found in this genome: CypX (COG2124), BioW (COG1424), BioF (COG0156), BioA (COG0161), BioD (COG0132), BioB (COG0502)
